Organism: Burkholderia thailandensis E264. Proteins placed by automatic annotation (unreviewed entries).

Member: alpha,alpha-trehalose-phosphate synthase (UDP-forming) (EC 2.4.1.15). Genes: BTH_I1753 (Q2SXR4), BTH_I0900 (Q2T043)
  D-glucose 6-phosphate + UDP-alpha-D-glucose = alpha,alpha-trehalose 6-phosphate + UDP + H(+) [RHEA:18889]
Member: trehalose-phosphatase (EC 3.1.3.12). Genes: otsB (BTH_I1752, Q2SXR5)
  alpha,alpha-trehalose 6-phosphate + H2O = alpha,alpha-trehalose + phosphate [RHEA:23420]

Pathway: trehalose biosynthesis (glycan biosynthesis) in Burkholderia thailandensis E264.
